Gut microbiome atlas model msp_1557: Glycerophospholipid metabolism
Organism: unclassified Eggerthellaceae (metagenomic species pangenome msp_1557)
5 reactions.
The model file names no subsystems; reactions are grouped by the subsystem or pathway that their identifiers have in BiGG, VMH, KEGG or MetaCyc, so a group may be only a fragment of its pathway.

- NADH + H+ + Glycerone-phosphate → NAD + Glycerol-3-phosphate in the cytosol. sn-Glycerol-3-phosphate:NAD+ 2-oxidoreductase (EC 1.1.1.8, 1.1.1.94, 1.1.1.261), no gene assigned.
- CTP + 1,2-diacyl-sn-glycerol 3-phosphate ⇌ PPi + CDP-diacylglycerol in the cytosol. CTP:phosphatidate cytidyltransferase (EC 2.7.7.41), no gene assigned.
- S-Adenosyl-L-methionine + Phosphoethanolamine → S-Adenosyl-homocysteine + H+ + N-Methylethanolamine phosphate in the cytosol. S-Adenosyl-L-methionine:ethanolamine-phosphate N-methyltransferase (EC 2.1.1.103), no gene assigned.
- S-Adenosyl-homocysteine + H+ + Phosphocholine → S-Adenosyl-L-methionine + Phosphodimethylethanolamine in the cytosol. S-Adenosyl-L-methionine:phosphodimethylethanolamine (EC 2.1.1.103), no gene assigned.
- S-Adenosyl-L-methionine + N-Methylethanolamine phosphate → S-Adenosyl-homocysteine + H+ + Phosphodimethylethanolamine in the cytosol. S-Adenosyl-L-methionine:methylethanolamine phosphate (EC 2.1.1.103), no gene assigned.